ecModel_batch_improved (Yeast-Species-GEMs, ec_Naumovozyma_castellii_GEM): Pyrimidine metabolism
Organism: Naumovozyma castellii
88 reactions and 31 genes.

reaction | equation | compartment | EC | gene rule | PMID
ATPase, cytosolic | ATP [cytoplasm] + H2O [cytoplasm] → ADP [cytoplasm] + H+ [extracellular] + phosphate [cytoplasm] | several | 3.6.1.5, 3.6.3.6 | G0VJR3_NAUCC | -
carbamoyl-phosphate synthase (glutamine-hydrolysing) | 2 ATP + bicarbonate + H2O + L-glutamine → 2 ADP + carbamoyl phosphate + 2 H+ + L-glutamate + phosphate | cytoplasm | 2.1.3.2, 6.3.5.5 | (G0VIM6_NAUCC and G0VB41_NAUCC) or (G0V7T7_NAUCC and G0VB41_NAUCC) | -
aspartate carbamoyltransferase | carbamoyl phosphate + L-aspartate → H+ + N-carbamoyl-L-aspartate + phosphate | cytoplasm | 2.1.3.2, 6.3.5.5 | G0VIM6_NAUCC or G0V7T7_NAUCC | -
dihydroorotase (reversible) | H+ + N-carbamoyl-L-aspartate → (S)-dihydroorotate + H2O | cytoplasm | 3.5.2.3 | G0VKW7_NAUCC | -
dihydroorotase | (S)-dihydroorotate + H2O → H+ + N-carbamoyl-L-aspartate | cytoplasm | 3.5.2.3 | G0VKW7_NAUCC | -
dihydoorotic acid dehydrogenase (No1) | (S)-dihydroorotate + fumarate + 3.268e-05 prot_Q6V3X0 → orotate + succinate | cytoplasm | - | PYRD_NAUCC | -
orotate phosphoribosyltransferase (reversible) | orotate + PRPP → diphosphate + orotidine 5'-(dihydrogen phosphate) | cytoplasm | 2.4.2.10 | G0VC31_NAUCC or G0VB67_NAUCC | -
orotate phosphoribosyltransferase | diphosphate + orotidine 5'-(dihydrogen phosphate) → orotate + PRPP | cytoplasm | 2.4.2.10 | G0VC31_NAUCC or G0VB67_NAUCC | -
uracil phosphoribosyltransferase | PRPP + uracil → diphosphate + UMP | cytoplasm | 2.4.2.9 | G0VA66_NAUCC or G0VA66_NAUCC | -
UMP kinase (No1) | ATP + UMP + 1.4775e-06 prot_G0VJI6 → ADP + UDP | cytoplasm | - | NCAS0H03560 [G0VJI6_NAUCC] | -
orotidine-5'-phosphate decarboxylase (No1) | H+ + orotidine 5'-(dihydrogen phosphate) + 4.8733e-07 prot_G0VHI0 → CO2 + UMP | cytoplasm | - | G0VHI0_NAUCC | -
cytosine deaminase | cytosine + H+ + H2O → ammonium + uracil | cytoplasm | 3.5.4.1 | G0V869_NAUCC | -
nucleoside diphosphatase | ADP + H2O → AMP + H+ + phosphate | cytoplasm | 3.6.1.5 | G0VJR3_NAUCC | -
nucleoside diphosphatase | GDP + H2O → GMP + H+ + phosphate | cytoplasm | 3.6.1.5 | G0VJR3_NAUCC | -
nucleoside diphosphatase | H2O + UDP → H+ + phosphate + UMP | cytoplasm | 3.6.1.5 | G0VJR3_NAUCC | -
nucleoside triphosphatase | GTP + H2O → GDP + H+ + phosphate | cytoplasm | 3.6.1.5 | G0V5E2_NAUCC or G0V6G3_NAUCC or G0VFN7_NAUCC or G0VJR3_NAUCC | -
cytidine deaminase (No1) | cytidine + H+ + H2O + 9.3478e-05 prot_G0VCS1 → ammonium + uridine | cytoplasm | - | G0VCS1_NAUCC | -
uridine hydrolase | H2O + uridine → D-ribose + uracil | cytoplasm | 3.2.2.3 | G0V8G1_NAUCC | -
uridine kinase (ATP:uridine) (arm) | ATP + uridine → pmet_r_1077 | cytoplasm | - | G0V802_NAUCC or G0V6D0_NAUCC | -
uridine kinase (ATP:uridine) (No1) | pmet_r_1077 + 8.6806e-05 prot_G0V802 → ADP + H+ + UMP | cytoplasm | - | G0V802_NAUCC | -
uridine kinase (ATP:uridine) (No2) | 8.6806e-05 prot_G0V6D0 + pmet_r_1077 → ADP + H+ + UMP | cytoplasm | - | G0V6D0_NAUCC | -
uridine kinase (GTP:uridine) (arm) | GTP + uridine → pmet_r_1078 | cytoplasm | - | G0V802_NAUCC or G0V6D0_NAUCC | -
uridine kinase (GTP:uridine) (No1) | 8.6806e-05 prot_G0V802 + pmet_r_1078 → GDP + H+ + UMP | cytoplasm | - | G0V802_NAUCC | -
uridine kinase (GTP:uridine) (No2) | 8.6806e-05 prot_G0V6D0 + pmet_r_1078 → GDP + H+ + UMP | cytoplasm | - | G0V6D0_NAUCC | -
cytidine kinase (GTP) (No1) | cytidine + GTP + 8.6806e-05 prot_G0V6D0 → CMP + GDP + H+ | cytoplasm | - | G0V6D0_NAUCC | -
deoxycytidine deaminase (No1) | deoxycytidine + H+ + H2O + 9.3478e-05 prot_G0VCS1 → 2'-deoxyuridine + ammonium | cytoplasm | - | G0VCS1_NAUCC | -
nucleoside diphosphate kinase (No1) | ATP + GDP + 1.3323e-07 prot_G0VJE4 → ADP + GTP | cytoplasm | - | G0VJE4_NAUCC | -
nucleoside-diphosphate kinase (ATP:UDP) (No1) | ATP + UDP + 1.3323e-07 prot_G0VJE4 → ADP + UTP | cytoplasm | - | G0VJE4_NAUCC | -
nucleoside triphosphatase | H2O + UTP → H+ + phosphate + UDP | cytoplasm | 3.6.1.5 | G0VJR3_NAUCC | -
CTP synthase (glutamine) (No1) | ATP + H2O + L-glutamine + UTP + 4.5687e-05 prot_G0V992 → ADP + CTP + 2 H+ + L-glutamate + phosphate | cytoplasm | - | G0V992_NAUCC | -
nucleoside triphosphatase | CTP + H2O → CDP + H+ + phosphate | cytoplasm | 3.6.1.5 | G0VJR3_NAUCC | -
nucleoside diphosphatase | CDP + H2O → CMP + H+ + phosphate | cytoplasm | 3.6.1.5 | G0VJR3_NAUCC | -
nucleoside diphosphate kinase (No1) | ATP + CDP + 1.3323e-07 prot_G0VJE4 → ADP + CTP | cytoplasm | - | G0VJE4_NAUCC | -
ribonucleotide reductase (arm) | CDP + TRX1 → pmet_r_0976 | cytoplasm | - | G0VFY6_NAUCC or G0V6Z9_NAUCC or G0VDZ1_NAUCC or G0VFY6_NAUCC | -
ribonucleotide reductase (No1) | 0.00095785 prot_G0VFY6 + pmet_r_0976 → dCDP + H2O + TRX1 disulphide | cytoplasm | - | G0VFY6_NAUCC | -
nucleoside diphosphate kinase (No1) | ATP + dCDP + 1.3323e-07 prot_G0VJE4 → ADP + dCTP | cytoplasm | - | G0VJE4_NAUCC | -
dCTP deaminase | dCTP + H+ + H2O → ammonium + dUTP | cytoplasm | 3.5.4.12 | G0VF08_NAUCC | -
dUTP diphosphatase (No1) | dUTP + H2O + 6.1866e-07 prot_G0VHC7 → diphosphate + dUMP + H+ | cytoplasm | - | G0VHC7_NAUCC | -
thymidylate synthase | 5,10-methylenetetrahydrofolate + dUMP → dihydrofolic acid + dTMP | cytoplasm | 2.1.1.45 | G0VHP3_NAUCC | -
dTMP kinase | ATP + dTMP → ADP + dTDP | cytoplasm | 2.7.4.9 | G0VIJ1_NAUCC | -
nucleoside diphosphate kinase (No1) | ATP + dTDP + 2.0886e-05 prot_G0VJE4 → ADP + dTTP | cytoplasm | - | G0VJE4_NAUCC | -
dCMP deaminase (reversible) | ammonium + dUMP → dCMP + H+ + H2O | cytoplasm | 3.5.4.12 | G0VF08_NAUCC | -
dCMP deaminase | dCMP + H+ + H2O → ammonium + dUMP | cytoplasm | 3.5.4.12 | G0VF08_NAUCC | -
uridylate kinase (dUMP) (No1) | ATP + dUMP + 4.7893e-05 prot_G0VJI6 → ADP + dUDP | cytoplasm | - | NCAS0H03560 [G0VJI6_NAUCC] | -
nucleoside diphosphate kinase (No1) | ATP + dUDP + 1.3323e-07 prot_G0VJE4 → ADP + dUTP | cytoplasm | - | G0VJE4_NAUCC | -
nucleoside diphosphate kinase (reversible) (No1) | ADP + dUTP + 2.0886e-05 prot_G0VJE4 → ATP + dUDP | cytoplasm | - | G0VJE4_NAUCC | -
ribonucleotide reductase (No2) | 0.00095785 prot_G0V6Z9 + pmet_r_0976 → dCDP + H2O + TRX1 disulphide | cytoplasm | - | G0V6Z9_NAUCC | -
ribonucleotide reductase (No3) | 0.00095785 prot_G0VDZ1 + pmet_r_0976 → dCDP + H2O + TRX1 disulphide | cytoplasm | - | G0VDZ1_NAUCC | -
CTP synthase (NH3) (No1) | ammonium + ATP + UTP + 4.5687e-05 prot_G0V992 → ADP + CTP + 2 H+ + phosphate | cytoplasm | - | G0V992_NAUCC | -
purine-nucleoside phosphorylase (No1) | nicotinamide ribose + phosphate + 4.9603e-06 prot_G0VE66 + 4.9603e-06 prot_G0V8G1 + 4.9603e-06 prot_G0VIQ5 → alpha-D-ribose 1-phosphate(2-) + H+ + nicotinamide | cytoplasm | - | G0V8G1_NAUCC and G0VE66_NAUCC and G0VIQ5_NAUCC | -
guanosine phosphorylase (reversible) (No1) | alpha-D-ribose 1-phosphate(2-) + guanine + 1.7581e-06 prot_G0VIQ5 → guanosine + phosphate | cytoplasm | - | G0VIQ5_NAUCC | -
guanosine phosphorylase (No1) | guanosine + phosphate + 4.7081e-06 prot_G0VIQ5 → alpha-D-ribose 1-phosphate(2-) + guanine | cytoplasm | - | G0VIQ5_NAUCC | -
inosine phosphorylase (reversible) (No1) | alpha-D-ribose 1-phosphate(2-) + hypoxanthine + 2.1872e-06 prot_G0VIQ5 → inosine + phosphate | cytoplasm | - | G0VIQ5_NAUCC | -
inosine phosphorylase (No1) | inosine + phosphate + 2.3343e-06 prot_G0VIQ5 → alpha-D-ribose 1-phosphate(2-) + hypoxanthine | cytoplasm | - | G0VIQ5_NAUCC | -
ribonucleotide reductase (arm) | ADP + TRX1 → pmet_r_0974 | cytoplasm | - | G0VFY6_NAUCC or G0V6Z9_NAUCC or G0VDZ1_NAUCC or G0VFY6_NAUCC | -
ribonucleotide reductase (No1) | pmet_r_0974 + 0.00095785 prot_G0VFY6 → dADP + H2O + TRX1 disulphide | cytoplasm | - | G0VFY6_NAUCC | -
nucleoside diphosphate kinase (No1) | ATP + dADP + 1.3323e-07 prot_G0VJE4 → ADP + dATP | cytoplasm | - | G0VJE4_NAUCC | -
ribonucleotide reductase (No2) | pmet_r_0974 + 0.00095785 prot_G0V6Z9 → dADP + H2O + TRX1 disulphide | cytoplasm | - | G0V6Z9_NAUCC | -
ribonucleotide reductase (No3) | pmet_r_0974 + 0.00095785 prot_G0VDZ1 → dADP + H2O + TRX1 disulphide | cytoplasm | - | G0VDZ1_NAUCC | -
ribonucleotide reductase (arm) | ADP + TRX1 → pmet_r_0975 | nucleus | - | G0VFY6_NAUCC or G0V6Z9_NAUCC or G0VDZ1_NAUCC or G0VFY6_NAUCC | -
ribonucleotide reductase (No1) | 0.00095785 prot_G0VFY6 [cytoplasm] + pmet_r_0975 [nucleus] → dADP [nucleus] + H2O [nucleus] + TRX1 disulphide [nucleus] | several | - | G0VFY6_NAUCC | -
ribonucleotide reductase (No2) | 0.00095785 prot_G0V6Z9 [cytoplasm] + pmet_r_0975 [nucleus] → dADP [nucleus] + H2O [nucleus] + TRX1 disulphide [nucleus] | several | - | G0V6Z9_NAUCC | -
ribonucleotide reductase (No3) | 0.00095785 prot_G0VDZ1 [cytoplasm] + pmet_r_0975 [nucleus] → dADP [nucleus] + H2O [nucleus] + TRX1 disulphide [nucleus] | several | - | G0VDZ1_NAUCC | -
ribonucleotide reductase (arm) | CDP + TRX1 → pmet_r_0977 | nucleus | - | G0VFY6_NAUCC or G0V6Z9_NAUCC or G0VDZ1_NAUCC or G0VFY6_NAUCC | -
ribonucleotide reductase (No1) | 0.00095785 prot_G0VFY6 [cytoplasm] + pmet_r_0977 [nucleus] → dCDP [nucleus] + H2O [nucleus] + TRX1 disulphide [nucleus] | several | - | G0VFY6_NAUCC | -
ribonucleotide reductase (No2) | 0.00095785 prot_G0V6Z9 [cytoplasm] + pmet_r_0977 [nucleus] → dCDP [nucleus] + H2O [nucleus] + TRX1 disulphide [nucleus] | several | - | G0V6Z9_NAUCC | -
ribonucleotide reductase (No3) | 0.00095785 prot_G0VDZ1 [cytoplasm] + pmet_r_0977 [nucleus] → dCDP [nucleus] + H2O [nucleus] + TRX1 disulphide [nucleus] | several | - | G0VDZ1_NAUCC | -
ribonucleotide reductase (arm) | GDP + TRX1 → pmet_r_0978 | cytoplasm | - | G0VFY6_NAUCC or G0V6Z9_NAUCC or G0VDZ1_NAUCC or G0VFY6_NAUCC | -
ribonucleotide reductase (No1) | 0.00095785 prot_G0VFY6 + pmet_r_0978 → dGDP + H2O + TRX1 disulphide | cytoplasm | - | G0VFY6_NAUCC | -
nucleoside diphosphate kinase (No1) | ATP + dGDP + 1.3323e-07 prot_G0VJE4 → ADP + dGTP | cytoplasm | - | G0VJE4_NAUCC | -
ribonucleotide reductase (No2) | 0.00095785 prot_G0V6Z9 + pmet_r_0978 → dGDP + H2O + TRX1 disulphide | cytoplasm | - | G0V6Z9_NAUCC | -
ribonucleotide reductase (No3) | 0.00095785 prot_G0VDZ1 + pmet_r_0978 → dGDP + H2O + TRX1 disulphide | cytoplasm | - | G0VDZ1_NAUCC | -
ribonucleotide reductase (arm) | GDP + TRX1 → pmet_r_0979 | nucleus | - | G0VFY6_NAUCC or G0V6Z9_NAUCC or G0VDZ1_NAUCC or G0VFY6_NAUCC | -
ribonucleotide reductase (No1) | 0.00095785 prot_G0VFY6 [cytoplasm] + pmet_r_0979 [nucleus] → dGDP [nucleus] + H2O [nucleus] + TRX1 disulphide [nucleus] | several | - | G0VFY6_NAUCC | -
ribonucleotide reductase (No2) | 0.00095785 prot_G0V6Z9 [cytoplasm] + pmet_r_0979 [nucleus] → dGDP [nucleus] + H2O [nucleus] + TRX1 disulphide [nucleus] | several | - | G0V6Z9_NAUCC | -
ribonucleotide reductase (No3) | 0.00095785 prot_G0VDZ1 [cytoplasm] + pmet_r_0979 [nucleus] → dGDP [nucleus] + H2O [nucleus] + TRX1 disulphide [nucleus] | several | - | G0VDZ1_NAUCC | -
UMP kinase (No1) | ATP [nucleus] + UMP [nucleus] + 1.4775e-06 prot_G0VJI6 [cytoplasm] → ADP [nucleus] + UDP [nucleus] | several | - | NCAS0H03560 [G0VJI6_NAUCC] | -
uridylate kinase (dUMP) (No1) | ATP [nucleus] + dUMP [nucleus] + 4.7893e-05 prot_G0VJI6 [cytoplasm] → ADP [nucleus] + dUDP [nucleus] | several | - | NCAS0H03560 [G0VJI6_NAUCC] | -
L-allo-threonine dehydrogenase | L-allothreonine + NADP(+) → H+ + L-2-amino-3-oxobutanoate + NADPH | cytoplasm | 1.1.1.381 | G0VC79_NAUCC | -
L-allo-threonine dehydrogenase (reversible) | H+ + L-2-amino-3-oxobutanoate + NADPH → L-allothreonine + NADP(+) | cytoplasm | 1.1.1.381 | G0VC79_NAUCC | -
L-serine dehydrogenase | L-serine + NADP(+) → H+ + L-alpha-formylglycine + NADPH | cytoplasm | 1.1.1.381 | G0VC79_NAUCC | -
nucleoside diphosphatase | H2O + IDP → H+ + IMP + phosphate | cytoplasm | 3.6.1.5 | G0VJR3_NAUCC | -
nucleoside triphosphatase | H2O + ITP → H+ + IDP + phosphate | cytoplasm | 3.6.1.5 | G0VJR3_NAUCC | -
nucleoside diphosphate kinase (No1) | ATP + IDP + 1.3323e-07 prot_G0VJE4 → ADP + ITP | cytoplasm | - | G0VJE4_NAUCC | -
nucleoside diphosphate kinase (No1) | ATP + dIDP + 1.3323e-07 prot_G0VJE4 → ADP + dITP | cytoplasm | - | G0VJE4_NAUCC | -
nucleoside diphosphate kinase (reversible) (No1) | ADP + dITP + 2.0886e-05 prot_G0VJE4 → ATP + dIDP | cytoplasm | - | G0VJE4_NAUCC | -
guanosine phosphorylase (No1) | guanosine [mitochondrion] + phosphate [mitochondrion] + 4.7081e-06 prot_G0VIQ5 [cytoplasm] → alpha-D-ribose 1-phosphate(2-) [mitochondrion] + guanine [mitochondrion] | several | - | G0VIQ5_NAUCC | -
guanosine phosphorylase (reversible) (No1) | alpha-D-ribose 1-phosphate(2-) [mitochondrion] + guanine [mitochondrion] + 1.7581e-06 prot_G0VIQ5 [cytoplasm] → guanosine [mitochondrion] + phosphate [mitochondrion] | several | - | G0VIQ5_NAUCC | -